starch biosynthesis

Organism: Zea mays B97
Source: MaizeGDB_E2P2_B97 E2P2 pathway table (computationally predicted pathway/genome database)

Identifier: PWY-622
Pathway class: Glycogen and Starch Biosynthesis
Part of: superpathway of sucrose and starch metabolism I (non-photosynthetic tissue)
Linked pathways: 3-phospho-D-glycerate -> Calvin-Benson-Bassham cycle; β-D-fructofuranose 6-phosphate -> Calvin-Benson-Bassham cycle; starch -> starch degradation II
Expected taxonomic range: Rhodophyta; Cyanobacteriota; Viridiplantae
Evidence in the reference record: experimental
References: PMID 10929100, 18400487, 23393426, 18815382, 11208806, 21185717, 12239416

Summary (from the reference record of this pathway):
General Background Glycogen and starch, megadalton-sized glucose polymers, are the major reservoir of readily available energy and carbon compounds in most living organisms, ranging from archaea, eubacteria and yeasts, up to higher eukaryotes including plants and animals. Only parasites seem to lack enzymes for the metabolism of these compounds [PMID 12175798]. The linkages between the glucose units in glycogen are comprised of approximately 90% α-1,4 linkages, with the remainder being α-1,6 branch glucosyl linkages. The average chain length is about 12 to 14 glucose units. T he structure of starch in higher plants differs from that of glycogen in animals and bacteria in that amylopectin, a major component of starch, has a highly organized structure designated as tandem-cluster structure, in which the structural unit clusters are tandem-linked to form amylopectin molecules. The tandem-cluster structure of amylopectin is considered to be synthesized by concerted reactions catalyzed by three classes of enzymes, i.e. starch synthase, starch branching enzyme and starch debranching enzyme, each of which is composed of multiple isozymes having different contribution to the cluster structure. In contrast, it is generally accepted that glycogen can be synthesized by a single form of glycogen synthase and glycogen branching enzyme in animals and bacteria. Glycogen and starch synthases are classified in two large and distinct famillies: the mammalian and yeast enzymes utilize UDP-α-D-glucose as the glucosyl group donor (see glycogen biosynthesis), while bacterial and plant enzymes prefer ADP-α-D-glucose (see glycogen biosynthesis I (from ADP-D-Glucose) and starch biosynthesis). It has been reported that cyanobacteria synthesize glycogen while red algae produce floridean-starch with structure that is intermediate between starch and glycogen, and that green algae accumulate amylopectin-like polysaccharides. However, some cyanobacteria have distinct α-polyglucans (which were designated as semi-amylopectin), making them a transition point between glycogen and starch biosynthesis [PMID 15695453]. About This Pathway Starch is an α-glucan. Its counter part in animals is glycogen. There are two types of starch: amylose and amylopectin. Amylose contains up to several thousand α-glucosyl units linked almost exclusively in α(1->4) linkage with very few branches of α(1->6) linkage. Amylose accounts for 30% of starch. Amylopectin, on the other hand is a much more branched molecule and contains up to several million glucosyl residues. Amylopectin accounts for 70% of starch. Starch is synthesized in plastids, including chloroplasts in photosynthetic tissues and amyloplasts in non-photosynthetic tissues such as seeds, roots, and tubers. Starch synthesized in chloroplasts of photosynthetic tissues is degraded to hexoses during the dark period. The derived hexoses are exported to the cytosol and used in sucrose synthesis. But the majority of hexoses derived from starch degradation are converted to triose phosphate which is then transported to the cytosol for sucrose synthesis. Sucrose can be readily transported to non-photosynthetic tissues to support plant growth or for starch synthesis in amyloplasts. The starch biosynthesis pathway depicted here includes both chloroplast and amyloplast pathways. The starting point for chloroplast pathway is fructose-6-phosphate, a product of photosynthetic carbon fixation. The starting point for amyloplast pathway is glucose-1-phosphate, a product of sucrose degradation. Studies from potato, pea, and maize indicate that glucose-6-phosphate, in addition to glucose-1-phosphate, can be imported into the amyloplast and can serve as the starting point for starch biosynthesis [PMID 10929100].

Reactions in order:
1. β-D-fructofuranose 6-phosphate <=> α-D-glucose 6-phosphate (EC 5.3.1.9; PGLUCISOM-RXN)
   enzyme: glucose-6-phosphate isomerase, encoded by Zm00018ab061640, Zm00018ab103510, Zm00018ab330810
2. D-glucopyranose 6-phosphate <=> α-D-glucopyranose 1-phosphate (EC 5.4.2.2; PHOSPHOGLUCMUT-RXN)
   enzyme: phosphoglucomutase (alpha-D-glucose-1,6-bisphosphate-dependent), encoded by Zm00018ab057230, Zm00018ab125760, Zm00018ab165060, Zm00018ab224810, Zm00018ab320630, Zm00018ab323560, Zm00018ab383890
3. H+ + α-D-glucopyranose 1-phosphate + ATP => ADP-α-D-glucose + diphosphate (EC 2.7.7.27; GLUC1PADENYLTRANS-RXN)
   enzyme: glucose-1-phosphate adenylyltransferase, encoded by Zm00018ab012700, Zm00018ab045410, Zm00018ab058560, Zm00018ab076990, Zm00018ab100050, Zm00018ab164360, Zm00018ab182920, Zm00018ab193380, Zm00018ab236030, Zm00018ab292740, Zm00018ab311090, Zm00018ab318380, Zm00018ab365720, Zm00018ab446350, Zm00018ab446360
4. ADP-α-D-glucose + a (1→4)-α-D-glucan => ADP + a (1→4)-α-D-glucan (EC 2.4.1.21; GLYCOGENSYN-RXN)
   enzyme: starch synthase, encoded by Zm00018ab008800, Zm00018ab072160, Zm00018ab161350, Zm00018ab199270, Zm00018ab202180, Zm00018ab231610, Zm00018ab264590, Zm00018ab293480, Zm00018ab371390, Zm00018ab394020, Zm00018ab433110, Zm00018ab435790, Zm00018ab452430
5. a (1→4)-α-D-glucan => a (1,6)-α-D-glucosyl-(1,4)-α-glucan (EC 2.4.1.18; RXN-14371)
   no enzyme is linked to this step in the database
6. n (1,6)-α-D-glucosyl-(1,4)-α-glucan + n H2O => n maltooligosaccharide + n (1,6)-α-D-glucosyl-(1,4)-α-glucan (EC 3.2.1.68; RXN-14380)
   enzyme: isoamylase, encoded by Zm00018ab088440, Zm00018ab103740, Zm00018ab180640, Zm00018ab187170, Zm00018ab284760, Zm00018ab301090, Zm00018ab331070, Zm00018ab340910, Zm00018ab353520, Zm00018ab435560, Zm00018ab440130
7. n (1,6)-α-D-glucosyl-(1,4)-α-glucan => n amylopectin (RXN-14374; location: chloroplast stroma)
   no enzyme is linked to this step in the database
8. ADP-α-D-glucose + n (1→4)-α-D-glucan => ADP + n α-amylose (EC 2.4.1.242; RXN-14378)
   enzyme: NDP-glucose--starch glucosyltransferase, encoded by Zm00018ab000070, Zm00018ab319930, Zm00018ab396070
   follows step 4
9. n α-amylose => n amylopectin (EC 2.4.1.18; RXN-14372)
   enzyme: 1,4-alpha-glucan branching enzyme, encoded by Zm00018ab086250, Zm00018ab237510, Zm00018ab252550, Zm00018ab283460, Zm00018ab285290, Zm00018ab285300, Zm00018ab375560, Zm00018ab389780
10. n amylopectin + α-amylose => n starch (RXN-14373)
   no enzyme is linked to this step in the database
   follows step 8, 7

Genes (60): Zm00018ab061640, Zm00018ab103510, Zm00018ab330810, Zm00018ab057230, Zm00018ab125760, Zm00018ab165060, Zm00018ab224810, Zm00018ab320630, Zm00018ab323560, Zm00018ab383890, Zm00018ab012700, Zm00018ab045410, Zm00018ab058560, Zm00018ab076990, Zm00018ab100050, Zm00018ab164360, Zm00018ab182920, Zm00018ab193380, Zm00018ab236030, Zm00018ab292740, Zm00018ab311090, Zm00018ab318380, Zm00018ab365720, Zm00018ab446350, Zm00018ab446360, Zm00018ab008800, Zm00018ab072160, Zm00018ab161350, Zm00018ab199270, Zm00018ab202180, Zm00018ab231610, Zm00018ab264590, Zm00018ab293480, Zm00018ab371390, Zm00018ab394020, Zm00018ab433110, Zm00018ab435790, Zm00018ab452430, Zm00018ab088440, Zm00018ab103740, Zm00018ab180640, Zm00018ab187170, Zm00018ab284760, Zm00018ab301090, Zm00018ab331070, Zm00018ab340910, Zm00018ab353520, Zm00018ab435560, Zm00018ab440130, Zm00018ab000070, Zm00018ab319930, Zm00018ab396070, Zm00018ab086250, Zm00018ab237510, Zm00018ab252550, Zm00018ab283460, Zm00018ab285290, Zm00018ab285300, Zm00018ab375560, Zm00018ab389780
